Organism: Streptomonospora litoralis. Proteins placed by automatic annotation (unreviewed entries).

Member: assimilatory sulfite reductase (ferredoxin) (EC 1.8.7.1). Genes: nasD (EKD16_12555, A0A4P6Q1D3)
  hydrogen sulfide + 6 oxidized [2Fe-2S]-[ferredoxin] + 3 H2O = sulfite + 6 reduced [2Fe-2S]-[ferredoxin] + 7 H(+) [RHEA:23132]

Pathway: nitrate reduction (assimilation) (nitrogen metabolism) in Streptomonospora litoralis.
